One subsystem of EMBL GEMs Bacillus aidingensis DSM 18341, a genome-scale metabolic model of Bacillus aidingensis DSM 18341: 4 reactions and 10 genes.
The model file names no subsystems; reactions are grouped by the subsystem or pathway that their identifiers have in BiGG, VMH, KEGG or MetaCyc, so a group may be only a fragment of its pathway.

1. FMN reductase  NADPH dependent
   FMN + H+ + NADPH → NADP+ + Flavin mononucleotide reduced  (cytosol)
   Genes: WP_026700879.1

2. Menauinol oxidase  72 protons
   4 H+ [cytosol] + 0.5 O2 [cytosol] + Menaquinol 7 [cytosol] → H2O [cytosol] + 4 H+ [extracellular space] + Menaquinone 7 [cytosol]
   Genes: WP_026701239.1 and WP_026701240.1 and WP_051302415.1 and WP_084414088.1

3. NADH dehydrogenase  Menaquinone 7  no proton
   H+ + NADH + Menaquinone 7 → NAD+ + Menaquinol 7  (cytosol)
   Genes: WP_035710410.1 or WP_084414025.1 or WP_084414210.1

4. Nitrate reductase
   2 H+ [cytosol] + Nitrate [cytosol] + Menaquinol 7 [cytosol] → H2O [cytosol] + Nitrite [cytosol] + 2 H+ [extracellular space] + Menaquinone 7 [cytosol]
   Genes: WP_026703124.1 and WP_026703125.1

Subsystem: Membrane bioenergetics